Adenosylcobalamin biosynthesis in Vulcanisaeta moutnovskia 768-28

Class: Cofactor biosynthesis. Proteins placed by automatic annotation (unreviewed entries).

Sub-pathway: adenosylcobalamin from cob(II)yrinate a,c-diamide
Step 7 of 7: adenosylcobinamide-GDP ribazoletransferase (EC 2.7.8.26). Genes: cobS (VMUT_0132, F0QSJ7)
  alpha-ribazole + adenosylcob(III)inamide-GDP = adenosylcob(III)alamin + GMP + H(+) [RHEA:16049]
  alpha-ribazole 5'-phosphate + adenosylcob(III)inamide-GDP = adenosylcob(III)alamin 5'-phosphate + GMP + H(+) [RHEA:23560]

Not placed at a step:
Other members. Genes: cobQ (VMUT_1832, F0QVD1), cobD (VMUT_1844, F0QVE3)
